Organism: Pseudomonas abietaniphila. Proteins placed by automatic annotation (unreviewed entries).

Member: 6-carboxytetrahydropterin synthase (EC 4.1.2.50). Genes: SAMN05216605_111223 (A0A1G8J052)
  7,8-dihydroneopterin 3'-triphosphate + H2O = 6-carboxy-5,6,7,8-tetrahydropterin + triphosphate + acetaldehyde + 2 H(+) [RHEA:27966]
Member: 7-carboxy-7-deazaguanine synthase (EC 4.3.99.3). Genes: queE (SAMN05216605_105145, A0A1G8ARP1)
  6-carboxy-5,6,7,8-tetrahydropterin + H(+) = 7-carboxy-7-carbaguanine + NH4(+) [RHEA:27974]
Member: 7-cyano-7-deazaguanine synthase (EC 6.3.4.20). Genes: queC (SAMN05216605_105144, A0A1G8ATD1)
  7-carboxy-7-carbaguanine + NH4(+) + 2 ATP = 7-cyano-7-carbaguanine + 2 AMP + 2 diphosphate + 2 H(+) [RHEA:27982]

Pathway: 7-cyano-7-deazaguanine biosynthesis (purine metabolism) in Pseudomonas abietaniphila.
